Tyrosine metabolism in Stenotrophomonas pictorum JCM 9942
Subsystem of EMBL GEMs Stenotrophomonas pictorum JCM 9942, a genome-scale metabolic model of Stenotrophomonas pictorum JCM 9942. It holds 7 reactions and 4 genes.
The model file names no subsystems; reactions are grouped by the subsystem or pathway that their identifiers have in BiGG, VMH, KEGG or MetaCyc, so a group may be only a fragment of its pathway.

reaction | equation | compartment | EC | gene rule | PMID
4 Hydroxyphenylpyruvateoxygen oxidoreductase | 3-(4-Hydroxyphenyl)pyruvate + O2 → CO2 + Homogentisate | cytosol | 1.13.11.27 | WP_054659317.1 | -
Homogentisateoxygen 1 2 oxidoreductase  decyclizing | O2 + Homogentisate → H+ + 4 Maleylacetoacetate | cytosol | 1.13.11.5 | WP_054659308.1 | -
Maleylacetoacetate isomerase | 4 Maleylacetoacetate → 4 Fumarylacetoacetate | cytosol | 5.2.1.2 | WP_054658964.1 | -
Fumarylacetoacetase | H2O + 4 Fumarylacetoacetate → Acetoacetate + Fumarate + H+ | cytosol | 3.7.1.2 | - | -
4 carboxy 2 hydroxymuconate 6 semialdehyde dehydrogenase | H2O + NAD+ + 2-Hydroxy-5-carboxymethylmuconate-Semialdehyde → 2 H+ + NADH + 5-Carboxymethyl-2-hydroxymuconate | cytosol | 1.2.1.60 | - | -
5 carboxymethyl 2 hydroxymuconate delta isomerase | 5-Carboxymethyl-2-hydroxymuconate → 5-Carboxy-2-oxohept-3-enedioate | cytosol | 5.3.3.10 | - | -
2-hydroxyhepta-2,4-diene-1,7-dioate isomerase | 2-Hydroxyhepta-2-4-dienedioate ⇌ 2-Oxohept-3-ene-1,7-dioate | cytosol | - | WP_054657314.1 | -

Genes: WP_054659317.1, WP_054659308.1, WP_054657314.1, WP_054658964.1